Aminobenzoate degradation - Sphingosinicella microcystinivorans
KEGG pathway smic00627
Organism: Sphingosinicella microcystinivorans (Prokaryotes > Bacteria > Alphaproteobacteria > Sphingosinicella)
Genes are placed on KEGG's reference pathway by orthology. The organism may not use every step.
Class: Metabolism > Xenobiotics biodegradation and metabolism

## Reactions
Anthranilate => Anthraniloyl-CoA. ATP + Anthranilate + CoA <=> AMP + Diphosphate + Anthraniloyl-CoA (R00982, EC 6.2.1.32). Catalysed by 2-aminobenzoate-CoA ligase: SmB9_25160.
Anthraniloyl-CoA => 2-Amino-5-oxocyclohex-1-enecarbonyl-CoA. Anthraniloyl-CoA + Oxygen + 2 NADH + 2 H+ <=> 2-Amino-5-oxocyclohex-1-enecarbonyl-CoA + H2O + 2 NAD+ (R03998, EC 1.14.13.40). Catalysed by anthraniloyl-CoA monooxygenase: SmB9_25110.
Anthraniloyl-CoA => 2-Amino-5-oxocyclohex-1-enecarbonyl-CoA. Anthraniloyl-CoA + Oxygen + 2 NADPH + 2 H+ <=> 2-Amino-5-oxocyclohex-1-enecarbonyl-CoA + H2O + 2 NADP+ (R03999, EC 1.14.13.40). Catalysed by anthraniloyl-CoA monooxygenase: SmB9_25110.
Benzoyl phosphate => Benzoate. Benzoyl phosphate + H2O <=> Benzoate + Orthophosphate (R01421, EC 3.6.1.7). Catalysed by acylphosphatase: acyP (SmB9_22120).
(S)-Mandelate <=> (R)-Mandelate (R03791, EC 5.1.2.2). Catalysed by mandelate racemase: SmB9_09500.
Thiobenzamide => Thiobenzamide S-oxide. Thiobenzamide + Oxygen + NADPH + H+ <=> Thiobenzamide S-oxide + NADP+ + H2O (R07836, EC 1.14.13.-). Catalysed by monooxygenase: SmB9_13480.
Thiobenzamide S-oxide => Thiobenzamide S,S-dioxide. Thiobenzamide S-oxide + NADPH + H+ + Oxygen <=> Thiobenzamide S,S-dioxide + NADP+ + H2O (R07837, EC 1.14.13.-). Catalysed by monooxygenase: SmB9_13480.
Benzamide => Benzoate. Benzamide + H2O <=> Benzoate + Ammonia (R05590, EC 3.5.1.4). Catalysed by amidase: SmB9_19350, amiC (SmB9_29400), SmB9_16760, gatAX (SmB9_01690).
